CDP-diacylglycerol biosynthesis in Rhodonellum psychrophilum GCM71 = DSM 17998

Class: Phospholipid metabolism. Proteins placed by automatic annotation (unreviewed entries).

Sub-pathway: CDP-diacylglycerol from sn-glycerol 3-phosphate
Step 3 of 3: phosphatidate cytidylyltransferase (EC 2.7.7.41). Genes: P872_17860 (U5C0P5)
  a 1,2-diacyl-sn-glycero-3-phosphate + CTP + H(+) = a CDP-1,2-diacyl-sn-glycerol + diphosphate [RHEA:16229]
